Rhodopseudomonas palustris YSC3

Carbohydrate-active enzymes of this genome, by CAZy family (locus or protein name [GenBank protein]).
Taxonomy ID: 1076
Lineage: cellular organisms; Bacteria; Pseudomonadati; Pseudomonadota; Alphaproteobacteria; Hyphomicrobiales; Nitrobacteraceae; Rhodopseudomonas
Glycoside Hydrolases (GH) in 28 proteins; GlycosylTransferases (GT) in 37 proteins; Carbohydrate Esterases (CE) in 5 proteins; Carbohydrate-Binding Modules (CBM) in 5 proteins

GH1
  RPYSC3_17280 (BglA) [AVT80590.1]
GH3
  RPYSC3_28890 [AVT81750.1]
GH4
  RPYSC3_03940 (MelA) [AVT79256.1]
GH5
  RPYSC3_45910 [AVT83451.1]
GH13
  RPYSC3_36940 [AVT82554.1]
  RPYSC3_47710 [AVT83631.1]
  RPYSC3_36930 [AVT82553.1]
  RPYSC3_47720 [AVT83632.1]
  RPYSC3_36980 [AVT82558.1]
GH15
  RPYSC3_36910 [AVT82551.1]
GH17
  RPYSC3_26920 [AVT81553.1]
GH17+GT2
  RPYSC3_26900 [AVT81551.1]
GH19
  RPYSC3_19210 [AVT80783.1]
GH23
  RPYSC3_24570 [AVT81318.1]
  RPYSC3_31990 [AVT82059.1]
  RPYSC3_34400 [AVT82300.1]
GH50
  RPYSC3_24620 (fragment) [AVT81323.1]
GH77
  RPYSC3_36920 (MalQ) [AVT82552.1]
GH102
  RPYSC3_03230 [AVT79185.1]
GH103
  RPYSC3_43990 [AVT83259.1]
  RPYSC3_13390 [AVT80201.1]
  RPYSC3_25470 [AVT81408.1]
  RPYSC3_36550 [AVT82515.1]
  RPYSC3_09260 [AVT79788.1]
GT2
  RPYSC3_11770 [AVT80039.1]
  RPYSC3_46970 [AVT83557.1]
  RPYSC3_38360 [AVT82696.1]
  RPYSC3_26020 [AVT81463.1]
  RPYSC3_41120 [AVT82972.1]
  RPYSC3_39950 [AVT82855.1]
GT4
  RPYSC3_40930 [AVT82953.1]
  RPYSC3_41040 [AVT82964.1]
  RPYSC3_44320 (fragment) [AVT83292.1]
  RPYSC3_40140 [AVT82874.1]
  RPYSC3_40900 [AVT82950.1]
  RPYSC3_40940 [AVT82954.1]
  RPYSC3_28030 [AVT81664.1]
  RPYSC3_40910 [AVT82951.1]
  RPYSC3_45930 [AVT83453.1]
  RPYSC3_39940 (WbpX) [AVT82854.1]
  RPYSC3_25780 (WaaG) [AVT81439.1]
GT5
  RPYSC3_03980 (GlgA) [AVT79260.1]
GT9
  RPYSC3_40360 [AVT82896.1]
  RPYSC3_40330 [AVT82893.1]
GT19
  RPYSC3_29520 (LpxB) [AVT81813.1]
GT20
  RPYSC3_46700 (OtsA) [AVT83530.1]
GT26
  RPYSC3_45900 [AVT83450.1]
GT28
  RPYSC3_35890 (MurG) [AVT82449.1]
GT30
  RPYSC3_11870 [AVT80049.1]
GT35
  RPYSC3_47370 (GlgP) [AVT83597.1]
GT41
  RPYSC3_39630 [AVT82823.1]
GT51
  RPYSC3_24890 [AVT81350.1]
  RPYSC3_05470 [AVT79409.1]
  RPYSC3_25990 [AVT81460.1]
  RPYSC3_18650 [AVT80727.1]
  RPYSC3_06030 [AVT79465.1]
GT119
  RPYSC3_35900 (FtsW) [AVT82450.1]
GT121
  RPYSC3_39930 [AVT82853.1]
GTnc
  RPYSC3_10590 [AVT79921.1]
  RPYSC3_34900 [AVT82350.1]
CE4
  RPYSC3_32210 [AVT82081.1]
  RPYSC3_32220 [AVT82082.1]
  RPYSC3_30930 [AVT81953.1]
  RPYSC3_18580 [AVT80720.1]
CE11
  RPYSC3_35790 (LpxC) [AVT82439.1]
CBM48+GH13
  RPYSC3_36970 [AVT82557.1]
  RPYSC3_36950 (GlgB) [AVT82555.1]
  RPYSC3_33920 [AVT82252.1]
  RPYSC3_36960 (GlgX) [AVT82556.1]
CBM50+CBM50
  RPYSC3_28750 (LppB) [AVT81736.1]